A KEGG organism pathway
Organism: Enterovibrio litoreus (Prokaryotes > Bacteria > other Gammaproteobacteria > Enterovibrio)
Derived from the reference map by orthology, which does not show that the pathway is active here.
Only part of this genome's gene assignments is listed here.

Genes:
  pnp (AB8599_02630): polyribonucleotide nucleotidyltransferase [K00962; EC 2.7.7.8]
  ruvC (AB8599_09770): crossover junction endodeoxyribonuclease RuvC [K01159; EC 3.1.21.10]
  dnaG (AB8599_01875): DNA primase [K02316; EC 2.7.7.101]
  polA (AB8599_00395): DNA polymerase I [K02335; EC 2.7.7.7]
  dnaE (AB8599_12170): DNA polymerase III subunit alpha [K02337; EC 2.7.7.7]
  dnaN (AB8599_00010): DNA polymerase III subunit beta [K02338; EC 2.7.7.7]
  holB (AB8599_09165): DNA polymerase III subunit delta' [K02341; EC 2.7.7.7]
  AB8599_04485: 3'-5' exonuclease [K02342; EC 2.7.7.7]
  dnaQ (AB8599_12015): DNA polymerase III subunit epsilon [K02342; EC 2.7.7.7]
  dnaX (AB8599_10735): DNA polymerase III subunit gamma/tau [K02343; EC 2.7.7.7]
  AB8599_12610: SbcC/MukB-like Walker B domain-containing protein [K03546]
  sbcD (AB8599_12615): DNA repair protein SbcD/Mre11 [K03547]
  recA (AB8599_12890): recombination protein RecA [K03553]
  recD (AB8599_12425): exodeoxyribonuclease V alpha subunit [K03581; EC 3.1.11.5]
  recB (AB8599_12430): exodeoxyribonuclease V beta subunit [K03582; EC 3.1.11.5]
  recC (AB8599_12440): exodeoxyribonuclease V gamma subunit [K03583; EC 3.1.11.5]
  recO (AB8599_13145): DNA repair protein RecO (recombination protein O) [K03584]
  recN (AB8599_12550): DNA repair protein RecN (Recombination protein N) [K03631]
  recG (AB8599_15095): ATP-dependent DNA helicase RecG [K03655; EC 5.6.2.4]
  priA (AB8599_14760): primosomal protein N' (replication factor Y) (superfamily II helicase) [K04066; EC 5.6.2.4]
  priC (AB8599_10775): primosomal replication protein N'' [K04067]
  recJ (AB8599_02400): single-stranded-DNA-specific exonuclease [K07462; EC 3.1.-.-]

Name of this pathway: Homologous recombination - Enterovibrio litoreus
KEGG pathway elit03440
Class: Genetic Information Processing > Replication and repair

Homologous recombination (HR) is essential for the accurate repair of DNA double-strand breaks (DSBs), potentially lethal lesions. HR takes place in the late S-G2 phase of the cell cycle and involves the generation of a single-stranded region of DNA, followed by strand invasion, formation of a Holliday junction, DNA synthesis using the intact strand as a template, branch migration and resolution. It is investigated that RecA/Rad51 family proteins play a central role. The breast cancer susceptibility protein Brca2 and the RecQ helicase BLM (Bloom syndrome mutated) are tumor suppressors that maintain genome integrity, at least in part, through HR.
